MapMan bin: Phytohormone action > signalling peptides > CRP (cysteine-rich-peptide) category > STIG1-peptide activity
Species: Salvia bowleyana
Database: MapMan bin assignment (PLAZA 5.0)
Identifier: 11.10.2.2
Parent bin: Phytohormone action > signalling peptides > CRP (cysteine-rich-peptide) category
Child terms with annotated genes: Phytohormone action > signalling peptides > CRP (cysteine-rich-peptide) category > STIG1-peptide activity > STIG1/GRI-precursor polypeptide (2)

Phytohormone action > signalling peptides > CRP (cysteine-rich-peptide) category > STIG1-peptide activity > STIG1/GRI-precursor polypeptide (2):
- SalBow8G4319
- SalBow1G5576
